Organism: Luteimonas viscosa. Proteins placed by automatic annotation (unreviewed entries).

Sub-pathway: (4-hydroxyphenyl)pyruvate from prephenate (NAD(+) route)
Step 1 of 1: prephenate dehydrogenase (EC 1.3.1.12). Genes: FZO89_07505 (A0A5D4XN59)
  prephenate + NAD(+) = 3-(4-hydroxyphenyl)pyruvate + CO2 + NADH [RHEA:13869]

Pathway: L-tyrosine biosynthesis (amino-acid biosynthesis) in Luteimonas viscosa.
